Nitrate reduction (assimilation) in Maritimibacter harenae

Class: Nitrogen metabolism. Proteins placed by automatic annotation (unreviewed entries).

Other members. Genes: GQE99_00645 (A0A845LUJ9)
